A KEGG organism pathway
Organism: Lactobacillus xylocopicola (Prokaryotes > Bacteria > Bacilli > Lactobacillus)
Derived from the reference map by orthology, which does not show that the pathway is active here.

Reactions:
* Succinate semialdehyde => Succinate. Succinate semialdehyde + NAD+ + H2O <=> Succinate + NADH + H+ (R00713, EC 1.2.1.16). Catalysed by succinate-semialdehyde dehydrogenase / glutarate-semialdehyde dehydrogenase: ssdh (KIM322_02700).
* Succinate semialdehyde => Succinate. Succinate semialdehyde + NADP+ + H2O <=> Succinate + NADPH + H+ (R00714, EC 1.2.1.16, 1.2.1.79). Catalysed by succinate-semialdehyde dehydrogenase / glutarate-semialdehyde dehydrogenase: ssdh.
* L-Glutamate => L-Glutamine. ATP + L-Glutamate + Ammonia <=> ADP + Orthophosphate + L-Glutamine (R00253, EC 6.3.1.2). Catalysed by glutamine synthetase: glnA (KIM322_09740).
* L-Glutamine => Ammonia + L-Glutamate. L-Glutamine + H2O <=> L-Glutamate + Ammonia (R00256, EC 6.3.5.5). Catalysed by carbamoyl-phosphate synthase large subunit: KIM322_07550; carbamoyl-phosphate synthase small subunit: KIM322_07560.
* L-Glutamine => Carbamoyl phosphate. 2 ATP + L-Glutamine + HCO3- + H2O <=> 2 ADP + Orthophosphate + L-Glutamate + Carbamoyl phosphate (R00575, EC 6.3.5.5). Catalysed by carbamoyl-phosphate synthase large subunit: KIM322_07550; carbamoyl-phosphate synthase small subunit: KIM322_07560.
* L-Glutamine => D-Glucosamine 6-phosphate. L-Glutamine + D-Fructose 6-phosphate <=> L-Glutamate + D-Glucosamine 6-phosphate (R00768, EC 2.6.1.16). Catalysed by glutamine---fructose-6-phosphate transaminase (isomerizing): glmS (KIM322_05450).
* L-Aspartate => L-Asparagine. ATP + L-Aspartate + Ammonia <=> AMP + Diphosphate + L-Asparagine (R00483, EC 6.3.1.1). Catalysed by aspartate--ammonia ligase: asnA (KIM322_01240).
* L-Asparagine => L-Aspartate. L-Asparagine + H2O <=> L-Aspartate + Ammonia (R00485, EC 3.5.1.1). Catalysed by L-asparaginase: KIM322_13510.
* L-Aspartate <=> D-Aspartate (R00491, EC 5.1.1.13). Catalysed by aspartate racemase: KIM322_02270.
* L-Aspartate <=> L-Asparagine. ATP + L-Aspartate + L-Glutamine + H2O <=> AMP + Diphosphate + L-Asparagine + L-Glutamate (R00578, EC 6.3.5.4). Catalysed by asparagine synthase (glutamine-hydrolysing): asnH (KIM322_13740).

The pathway described above: Alanine, aspartate and glutamate metabolism - Lactobacillus xylocopicola
KEGG pathway lxo00250
Class: Metabolism > Amino acid metabolism
